Organism: Oropetium thomaeum
Source: MapMan bin assignment (PLAZA 5.0)

Subgroup 1 (1):
Ot_Chr2_g10586

Subgroup 2 (1):
Ot_Chr2_g06545

MapMan bin: DNA damage response > base excision repair (BER) > apurinic/apyrimidinic (AP) endonuclease activities
Identifier: 14.5.10
Parent bin: DNA damage response > base excision repair (BER)
Child terms with annotated genes: DNA damage response > base excision repair (BER) > apurinic/apyrimidinic (AP) endonuclease activities > AP-endonuclease (APE1) (1); DNA damage response > base excision repair (BER) > apurinic/apyrimidinic (AP) endonuclease activities > AP-endonuclease (APE2) (1)
